(R)-pantothenate biosynthesis in Magnetospirillum moscoviense

Class: Cofactor biosynthesis. Proteins placed by automatic annotation (unreviewed entries).

Sub-pathway: (R)-pantoate from 3-methyl-2-oxobutanoate
Step 1 of 2: 3-methyl-2-oxobutanoate hydroxymethyltransferase (EC 2.1.2.11). Genes: panB (A6A05_09060, A0A178MVE5)
  (6R)-5,10-methylene-5,6,7,8-tetrahydrofolate + 3-methyl-2-oxobutanoate + H2O = 2-dehydropantoate + (6S)-5,6,7,8-tetrahydrofolate [RHEA:11824]

Sub-pathway: beta-alanine from L-aspartate
Step 1 of 1: aspartate 1-decarboxylase (EC 4.1.1.11). Genes: panD (A6A05_05110, A0A178M6Q8)
  L-aspartate + H(+) = beta-alanine + CO2 [RHEA:19497]

Sub-pathway: (R)-pantothenate from (R)-pantoate and beta-alanine
Step 1 of 1: pantoate--beta-alanine ligase (AMP-forming) (EC 6.3.2.1). Genes: panC (A6A05_09065, A0A178MXG9)
  (R)-pantoate + beta-alanine + ATP = (R)-pantothenate + AMP + diphosphate + H(+) [RHEA:10912]
